Organism: Salegentibacter holothuriorum. Proteins placed by automatic annotation (unreviewed entries).

Member: glutathione gamma-glutamate hydrolase (EC 3.4.19.13); gamma-glutamyltransferase (EC 2.3.2.2). Genes: SAMN05660776_2233 (A0A1T5CUE0)
  an S-substituted glutathione + H2O = an S-substituted L-cysteinylglycine + L-glutamate [RHEA:59468]
  glutathione + H2O = L-cysteinylglycine + L-glutamate [RHEA:28807]
  an N-terminal (5-L-glutamyl)-[peptide] + an alpha-amino acid = 5-L-glutamyl amino acid + an N-terminal L-alpha-aminoacyl-[peptide] [RHEA:23904]

Pathway: glutathione metabolism (sulfur metabolism) in Salegentibacter holothuriorum.
